A KEGG organism pathway
Organism: Terrisporobacter petrolearius (Prokaryotes > Bacteria > Clostridia > Terrisporobacter)
Projected from a reference pathway through KEGG orthologs, so not all of it need apply to this organism.

Interactions and regulation (reference wiring, genes placed by orthology):
- Key: -> activation, -| inhibition, => induced expression, =| repressed expression, --- binding, -+- dissociation, ..> indirect effect, -/- lost interaction, ... state change.
- Vancomycin is linked to rcsC_7 (relation type not given)
- rcsC_7 -> regX3_2 (phosphorylation)

Genes:
- mraY (TPHSE_30750): phospho-N-acetylmuramoyl-pentapeptide-transferase [K01000; EC 2.7.8.13]
- alr1_1 (TPHSE_15810): alanine racemase [K01775; EC 5.1.1.1]
- alr1_2 (TPHSE_16340): alanine racemase [K01775; EC 5.1.1.1]
- ddl (TPHSE_27840): D-alanine-D-alanine ligase [K01921; EC 6.3.2.4]
- murF (TPHSE_30760): UDP-N-acetylmuramoyl-tripeptide--D-alanyl-D-alanine ligase [K01929; EC 6.3.2.10]
- murG (TPHSE_30720): UDP-N-acetylglucosamine--N-acetylmuramyl-(pentapeptide) pyrophosphoryl-undecaprenol N-acetylglucosamine transferase [K02563; EC 2.4.1.227]
- regX3_2 (TPHSE_23340): two-component system, OmpR family, response regulator VanR [K18344]
- rcsC_7 (TPHSE_23330): two-component system, OmpR family, sensor histidine kinase VanS [K18345; EC 2.7.13.3]

This pathway is Vancomycin resistance - Terrisporobacter petrolearius.
KEGG pathway tpet01502
Class: Human Diseases > Drug resistance: antimicrobial

Vancomycin (VCM) is a glycopeptide antibiotic agent that inhibits the synthesis of peptidolgycan in the production of bacterial cell walls. It is active in most Gram-positive bacteria and acts by binding to the D-Ala-D-Ala C-terminus of pentapeptide, thus blocking the addition of subunits to the peptidoglycan backbone. The resistance to VCM was first described among enterococci in the late 1980s in Europe. Subsequently, vancomycin-resistant enteococci (VRE) have been observed in many countries. The genes encoding resistance are carried on plasmids that can tranfer themselves from cell to cell and on tranponsons that can jump from plamids to the chromosome. Up to now, at least six resistance operon types are characterized, namely VanA, VanB, VanC, VanD, VanE and VanG. The VanA and VanB operons are detected on plasmids or in the chromosome, whereas the rest are found in the chromosome. In addition, Streptomyces, which is non-pathogenic, non-glycopeptide-producing actinomycete, also shows high-level resistance to VCM. In Streptomyces, novel genes (vanK and vanJ) are characterized with no counterparts found in the resistance clusters of pathogenic bacteria. The expression of vancomycin resistance pathway is induced by the VanS-VanR two component system, and D-Ala-D-Lac or D-Ala-D-Ser dipsipeptides are formed in place of D-Ala-D-Ala dipeptide. Thus, VCM cannot bind to pentadepsipeptide[D-Lac] or pentadepsipeptide[D-Ser]. The D-Ala-D-Lac variation shows high levels of resistance to VCM, especially in VanA type, wheras the D-Ala-D-Ser variation shows low levels of resistance. The modified pepidoglycan can interact with cross-linking enzymes (PBPs), thus cell wall is successfully formed.
